Coenzyme F420 biosynthesis in Infirmifilum lucidum

Class: Cofactor biosynthesis. Proteins placed by automatic annotation (unreviewed entries).

Other members. Genes: IG193_07365 (A0A7L9FFU8)
